EIF5A hypusination in Caenorhabditis tropicalis

Class: Protein modification. Proteins placed by automatic annotation (unreviewed entries).

Member: deoxyhypusine monooxygenase (EC 1.14.99.29). Genes: dohh-1 (A0A1I7UG03)
  [eIF5A protein]-deoxyhypusine + AH2 + O2 = [eIF5A protein]-hypusine + A + H2O [RHEA:14101]
